Organism: Utricularia gibba
Source: MapMan bin assignment (PLAZA 5.0)

Genes assigned to this bin (1):
- unitig_749.g14176

MapMan bin: RNA biosynthesis > organelle machinery > RNA polymerase activities > plastid-encoded RNA polymerase (PEP) complex > regulatory co-factor components > component TAC13
Identifier: 15.6.1.2.3.4
Parent bin: RNA biosynthesis > organelle machinery > RNA polymerase activities > plastid-encoded RNA polymerase (PEP) complex > regulatory co-factor components
